# RNA biosynthesis > DNA-dependent RNA polymerase (Pol) complexes > Pol V catalytic components > subunit 1

Organism: Triticum aestivum
Source: MapMan bin assignment (PLAZA 5.0)

Genes assigned to this bin (8):
- LOC123063586 (DNA-directed RNA polymerase V subunit 1)
- LOC123068059 (DNA-directed RNA polymerase V subunit 1-like)
- LOC123080906 (DNA-directed RNA polymerase V subunit 1)
- LOC123113535 (DNA-directed RNA polymerase V subunit 1-like)
- LOC123132286 (DNA-directed RNA polymerase V subunit 1)
- LOC123136337 (DNA-directed RNA polymerase V subunit 1)
- LOC123138854 (DNA-directed RNA polymerase V subunit 1-like)
- LOC123143843 (DNA-directed RNA polymerase V subunit 1)

Identifier: 15.1.5.1
Parent bin: RNA biosynthesis > DNA-dependent RNA polymerase (Pol) complexes > Pol V catalytic components
